Cellular processes

Organism: Cynara cardunculus var. scolymus
Source: Plant Reactome R-CCD-2894886; GO: cellular process (GO:0009987)

Inferred computationally, by protein orthology, from the curated rice pathway; names of forms and residue numbers follow that pathway's proteins.

Child pathways:
- Cell cycle

Participating genes (sub-pathways included) (61): Ccrd_000102, Ccrd_000477, Ccrd_000659, Ccrd_000805, Ccrd_001396, Ccrd_002101, Ccrd_002141, Ccrd_002183, Ccrd_002187, Ccrd_002246, Ccrd_002466, Ccrd_003872, Ccrd_004099, Ccrd_004748, Ccrd_004935, Ccrd_005468, Ccrd_006862, Ccrd_007391, Ccrd_007599, Ccrd_008515, Ccrd_008928, Ccrd_009055, Ccrd_009275, Ccrd_009292, Ccrd_009559, Ccrd_009772, Ccrd_009773, Ccrd_010528, Ccrd_010624, Ccrd_010801, Ccrd_011069, Ccrd_012147, Ccrd_012204, Ccrd_012577, Ccrd_013442, Ccrd_013806, Ccrd_014303, Ccrd_014305, Ccrd_014880, Ccrd_014911, Ccrd_015892, Ccrd_016117, Ccrd_016277, Ccrd_016791, Ccrd_017299, Ccrd_017309, Ccrd_017882, Ccrd_019011, Ccrd_020919, Ccrd_021598, Ccrd_021800, Ccrd_022080, Ccrd_022935, Ccrd_023116, Ccrd_023294, Ccrd_023711, Ccrd_025014, Ccrd_025135, Ccrd_025941, Ccrd_026272, Ccrd_026550